Cell wall organisation > sporopollenin > biosynthesis > medium-chain fatty acid hydroxylase (DEX2)
Petunia axillaris, MapMan bin assignment (PLAZA 5.0)

Identifier: 21.8.1.7
Parent bin: Cell wall organisation > sporopollenin > biosynthesis

Genes assigned to this bin (1):
- Peaxi162Scf00218g00146
